Organism: Cenchrus purpureus
Source: MapMan bin assignment (PLAZA 5.0)

Genes assigned to this bin (2):
- GWHGAORA019934
- GWHGAORA050669

MapMan bin: Protein homeostasis > ubiquitin-proteasome system > ubiquitin-fold protein conjugation > Cullin-based ubiquitylation complexes > CUL4-DDB1 E3 ubiquitin ligase complexes > scaffold component CUL4
Identifier: 19.2.2.8.3.1
Parent bin: Protein homeostasis > ubiquitin-proteasome system > ubiquitin-fold protein conjugation > Cullin-based ubiquitylation complexes > CUL4-DDB1 E3 ubiquitin ligase complexes
